# Tns3
Organism: Rattus norvegicus (translated from human by orthology)
Evidence: text mining, prediction, high-throughput screens or automatic expansion of pathway diagrams; not curated as such by hand
Identifier: A0A8I6A502

Text-mined or predicted regulation:
1. Transcription factors without a cited paper, each regulates transcription of Tns3: A0A0A0MY02, A0A0G2JXN7, A0A8I5ZMT2, A0A8I5ZW83, A0A8I6ADX8, A0A8I6AKC1, A0A8I6AMA1, A0A8I6GBK7, A6HB98, A6HTZ6, A6I0N3, A6IHA5, A6ILF7, A6IUK8, A6IXY6, A6JL60, A6JL80, A6JMJ5, A6JX14, A6JXS1, A6K4S7, A6K7B1, Arid3a, Arnt, Ascl1, Atf3, B0BMU5, Bcl11a, Bhlhe40, Cdx2, Cebpb, Cebpd, Creb1, Cux1, Ebf1, Elf3, Eomes, Epas1, Erg, Esrra, Ets1, Etv1, Fli1, Fosl1, Fosl2, Foxk2, Foxm1, Foxo1, Foxp1, Foxp2, Gata1, Gata4, Gata6, Hbp1, Hnf1b, Hnf4g, Hsf1, Jun, Jund, Kdm5b, Klf1, Klf5, Klf6, Lef1, Lyl1, Maff, Mafg, Maz, Mbd1, Mbd3, Mef2a, Meis1, Meis2, Mxi1, Myod1, Ncoa2, Nfe2, Nfe2l2, Nme2, Nr1h2, Nr2f1, Nr2f2, Nr2f6, Nr3c1, Nr4a1, Nr5a2, Onecut1, Pax6, Pax8, Pdx1, Pgr, Pou4f2, Q6MG87, Runx1, Runx2, Runx3, Satb1, Smad1, Smad3, Snai2, Sox10, Sox11, Sox13, Sox9, Sp1, Tcf12, Tcf7l2, Tead4, Tp63, Twist1, Usf2, Yy1, Zc3h8, Zeb1, Zfp1007l1, Zfp273l-ps1, Zfp644, Zfp658, Zhx2, Zkscan1, Znf143, Znf750 [ReMap, DoRothEA confidence D]; A0A8I5ZMQ8, A6IHU9, A6KC47, Foxa1, Gata2, Gata3, Hnf4a, Prdm14, Spi1, Tal1, Tfap2c, Tp53, Zfp263 [PAZAR, ReMap, DoRothEA confidence B]; Bcl6 [HOCOMOCO, JASPAR, ReMap, DoRothEA confidence C]; Clock, Etv4, Rela, Rxra [HOCOMOCO, ReMap, DoRothEA confidence C]; E2f2 [RegNetwork, TRED, DoRothEA confidence D]; E2f6, Irf1, Max, Myc [ENCODE-distal, ReMap, DoRothEA confidence D]; Fos, Mitf [JASPAR, PAZAR, ReMap, DoRothEA confidence B]; Grhl2, Mafb, Prox1, Tfap2a [JASPAR, ReMap, DoRothEA confidence C]; Nfic [ARACNe-GTEx, ReMap, DoRothEA confidence C]